Malonyl-CoA biosynthesis in Lactobacillus equicursoris DSM 19284 = JCM 14600 = CIP 110162

Class: Lipid metabolism. Proteins placed by automatic annotation (unreviewed entries).

Sub-pathway: malonyl-CoA from acetyl-CoA
Step 1 of 1: biotin carboxylase (EC 6.3.4.14). Genes: FC20_GL001245 (K0NZJ7)
  N(6)-biotinyl-L-lysyl-[protein] + hydrogencarbonate + ATP = N(6)-carboxybiotinyl-L-lysyl-[protein] + ADP + phosphate + H(+) [RHEA:13501]
Step 1 of 1: acetyl-CoA carboxytransferase (EC 2.1.3.15). Genes: accD (FC20_GL001244, K0NY75), FC20_GL001243 (A0A0R1M5R4)
  N(6)-carboxybiotinyl-L-lysyl-[protein] + acetyl-CoA = N(6)-biotinyl-L-lysyl-[protein] + malonyl-CoA [RHEA:54728]
